L-leucine biosynthesis in Amycolatopsis sacchari

Class: Amino-acid biosynthesis. Proteins placed by automatic annotation (unreviewed entries).

Sub-pathway: L-leucine from 3-methyl-2-oxobutanoate
Step 1 of 4: 2-isopropylmalate synthase (EC 2.3.3.13). Genes: leuA (SAMN05421835_108241, A0A1I3U7E2)
  3-methyl-2-oxobutanoate + acetyl-CoA + H2O = (2S)-2-isopropylmalate + CoA + H(+) [RHEA:21524]
Step 2 of 4: 3-isopropylmalate dehydratase (EC 4.2.1.33). Genes: leuC (SAMN05421835_13721, A0A1I4CT18), leuD (SAMN05421835_13722, A0A1I4CV94)
  (2R,3S)-3-isopropylmalate = (2S)-2-isopropylmalate [RHEA:32287]
Step 3 of 4: 3-isopropylmalate dehydrogenase (EC 1.1.1.85). Genes: leuB (SAMN05421835_10569, A0A1I3R2A9), leuB (SAMN05421835_13117, A0A1I4BZG4)
  (2R,3S)-3-isopropylmalate + NAD(+) = 4-methyl-2-oxopentanoate + CO2 + NADH [RHEA:32271]
Step 4 of 4: branched-chain-amino-acid transaminase (EC 2.6.1.42). Genes: SAMN05421835_1029 (A0A1I3LQW4)
  L-leucine + 2-oxoglutarate = 4-methyl-2-oxopentanoate + L-glutamate [RHEA:18321]
  L-isoleucine + 2-oxoglutarate = (S)-3-methyl-2-oxopentanoate + L-glutamate [RHEA:24801]
  L-valine + 2-oxoglutarate = 3-methyl-2-oxobutanoate + L-glutamate [RHEA:24813]
